Organism: Geopseudomonas guangdongensis. Proteins placed by automatic annotation (unreviewed entries).

Member: aconitate hydratase (EC 4.2.1.3); 2-methylisocitrate dehydratase (EC 4.2.1.99). Genes: SAMN05216580_2460 (A0A1H2HQ49)
  citrate = D-threo-isocitrate [RHEA:10336]
  (2S,3R)-3-hydroxybutane-1,2,3-tricarboxylate = 2-methyl-cis-aconitate + H2O [RHEA:17941]
Member: methylisocitrate lyase (EC 4.1.3.30). Genes: prpB (SAMN05216580_2943, A0A1H2IEQ5)
  (2S,3R)-3-hydroxybutane-1,2,3-tricarboxylate = pyruvate + succinate [RHEA:16809]

Pathway: propanoate degradation (organic acid metabolism) in Geopseudomonas guangdongensis.
